Transport, Inner Membrane in Commensalibacter intestini A911
Subsystem of EMBL GEMs Commensalibacter intestini A911, a genome-scale metabolic model of Commensalibacter intestini A911. It holds 107 reactions and 35 genes.
The model file names no subsystems; reactions are grouped by the subsystem or pathway that their identifiers have in BiGG, VMH, KEGG or MetaCyc, so a group may be only a fragment of its pathway.

reaction | equation | compartment | EC | gene rule | PMID
1,2 diacylglycerol transport via flipping (periplasm to cytoplasm, n-C16:0) | 1,2-Diacyl-sn-glycerol (dihexadecanoyl, n-C16:0) [periplasm] → 1,2-Diacyl-sn-glycerol (dihexadecanoyl, n-C16:0) [cytosol] | several | - | - | -
1,2 diacylglycerol transport via flipping (periplasm to cytoplasm, n-C18:0) | 1,2-Diacyl-sn-glycerol (dioctadecanoyl, n-C18:0) [periplasm] → 1,2-Diacyl-sn-glycerol (dioctadecanoyl, n-C18:0) [cytosol] | several | - | - | -
2-Acyl-sn-glycero-3-phosphatidate (n-C12:0) transporter via facilitated diffusion (periplasm) | 2-dodecanoyl-sn-glycerol 3-phosphate [periplasm] → 2-dodecanoyl-sn-glycerol 3-phosphate [cytosol] | several | - | - | -
2-Acyl-sn-glycero-3-phosphatidate (n-C14:0) transporter via facilitated diffusion (periplasm) | 2-tetradecanoyl-sn-glycerol 3-phosphate [periplasm] → 2-tetradecanoyl-sn-glycerol 3-phosphate [cytosol] | several | - | - | -
2-Acyl-sn-glycero-3-phosphatidate (n-C14:1) transporter via facilitated diffusion (periplasm) | 2-tetradec-7-enoyl-sn-glycerol 3-phosphate [periplasm] → 2-tetradec-7-enoyl-sn-glycerol 3-phosphate [cytosol] | several | - | - | -
2-Acyl-sn-glycero-3-phosphatidate (n-C16:1) transporter via facilitated diffusion (periplasm) | 2-hexadec-9-enoyl-sn-glycerol 3-phosphate [periplasm] → 2-hexadec-9-enoyl-sn-glycerol 3-phosphate [cytosol] | several | - | - | -
2-Acyl-sn-glycero-3-phosphatidate (n-C18:1) transporter via facilitated diffusion (periplasm) | 2-octadec-11-enoyl-sn-glycerol 3-phosphate [periplasm] → 2-octadec-11-enoyl-sn-glycerol 3-phosphate [cytosol] | several | - | - | -
2-Acyl-sn-glycero-3-phosphoethanolamine (n-C12:0) transporter via facilitated diffusion (periplasm) | 2-Acyl-sn-glycero-3-phosphoethanolamine (n-C12:0) [periplasm] → 2-Acyl-sn-glycero-3-phosphoethanolamine (n-C12:0) [cytosol] | several | - | - | -
2-Acyl-sn-glycero-3-phosphoethanolamine (n-C14:0) transporter via facilitated diffusion (periplasm) | 2-Acyl-sn-glycero-3-phosphoethanolamine (n-C14:0) [periplasm] → 2-Acyl-sn-glycero-3-phosphoethanolamine (n-C14:0) [cytosol] | several | - | - | -
2-Acyl-sn-glycero-3-phosphoethanolamine (n-C14:1) transporter via facilitated diffusion (periplasm) | 2-Acyl-sn-glycero-3-phosphoethanolamine (n-C14:1) [periplasm] → 2-Acyl-sn-glycero-3-phosphoethanolamine (n-C14:1) [cytosol] | several | - | - | -
2-Acyl-sn-glycero-3-phosphoethanolamine (n-C16:0) transporter via facilitated diffusion (periplasm) | 2-Acyl-sn-glycero-3-phosphoethanolamine (n-C16:0) [periplasm] → 2-Acyl-sn-glycero-3-phosphoethanolamine (n-C16:0) [cytosol] | several | - | - | -
2-Acyl-sn-glycero-3-phosphoethanolamine (n-C16:1) transporter via facilitated diffusion (periplasm) | 2-Acyl-sn-glycero-3-phosphoethanolamine (n-C16:1) [periplasm] → 2-Acyl-sn-glycero-3-phosphoethanolamine (n-C16:1) [cytosol] | several | - | - | -
2-Acyl-sn-glycero-3-phosphoethanolamine (n-C18:0) transporter via facilitated diffusion (periplasm) | 2-Acyl-sn-glycero-3-phosphoethanolamine (n-C18:0) [periplasm] → 2-Acyl-sn-glycero-3-phosphoethanolamine (n-C18:0) [cytosol] | several | - | - | -
2-Acyl-sn-glycero-3-phosphoethanolamine (n-C18:1) transporter via facilitated diffusion (periplasm) | 2-Acyl-sn-glycero-3-phosphoethanolamine (n-C18:1) [periplasm] → 2-Acyl-sn-glycero-3-phosphoethanolamine (n-C18:1) [cytosol] | several | - | - | -
2-Acyl-sn-glycero-3-phosphoglycerol (n-C12:0) transporter via facilitated diffusion (periplasm) | 2-Acyl-sn-glycero-3-phosphoglycerol (n-C12:0) [periplasm] → 2-Acyl-sn-glycero-3-phosphoglycerol (n-C12:0) [cytosol] | several | - | - | -
2-Acyl-sn-glycero-3-phosphoglycerol (n-C14:0) transporter via facilitated diffusion (periplasm) | 2-Acyl-sn-glycero-3-phosphoglycerol (n-C14:0) [periplasm] → 2-Acyl-sn-glycero-3-phosphoglycerol (n-C14:0) [cytosol] | several | - | - | -
2-Acyl-sn-glycero-3-phosphoglycerol (n-C14:1) transporter via facilitated diffusion (periplasm) | 2-Acyl-sn-glycero-3-phosphoglycerol (n-C14:1) [periplasm] → 2-Acyl-sn-glycero-3-phosphoglycerol (n-C14:1) [cytosol] | several | - | - | -
2-Acyl-sn-glycero-3-phosphoglycerol (n-C16:0) transporter via facilitated diffusion (periplasm) | 2-Acyl-sn-glycero-3-phosphoglycerol (n-C16:0) [periplasm] → 2-Acyl-sn-glycero-3-phosphoglycerol (n-C16:0) [cytosol] | several | - | - | -
2-Acyl-sn-glycero-3-phosphoglycerol (n-C16:1) transporter via facilitated diffusion (periplasm) | 2-Acyl-sn-glycero-3-phosphoglycerol (n-C16:1) [periplasm] → 2-Acyl-sn-glycero-3-phosphoglycerol (n-C16:1) [cytosol] | several | - | - | -
2-Acyl-sn-glycero-3-phosphoglycerol (n-C18:0) transporter via facilitated diffusion (periplasm) | 2-Acyl-sn-glycero-3-phosphoglycerol (n-C18:0) [periplasm] → 2-Acyl-sn-glycero-3-phosphoglycerol (n-C18:0) [cytosol] | several | - | - | -
2-Acyl-sn-glycero-3-phosphoglycerol (n-C18:1) transporter via facilitated diffusion (periplasm) | 2-Acyl-sn-glycero-3-phosphoglycerol (n-C18:1) [periplasm] → 2-Acyl-sn-glycero-3-phosphoglycerol (n-C18:1) [cytosol] | several | - | - | -
3,4DHBZ1t LPAREN pp RPAREN | H+ [periplasm] + 3,4-Dihydroxybenzoate [periplasm] ⇌ H+ [cytosol] + 3,4-Dihydroxybenzoate [cytosol] | several | - | - | -
Na+/Isovalerate symport (periplasm) | Sodium [periplasm] + 3-Methylbutanoic acid [periplasm] → Sodium [cytosol] + 3-Methylbutanoic acid [cytosol] | several | - | - | -
4 hydroxyphenylacetate transport in via proton symport periplasm | H+ [periplasm] + 4-Hydroxyphenylacetate [periplasm] → H+ [cytosol] + 4-Hydroxyphenylacetate [cytosol] | several | - | WP_050798402.1 | -
Acetate reversible transport via proton symport (periplasm) | Acetate [periplasm] + H+ [periplasm] ⇌ Acetate [cytosol] + H+ [cytosol] | several | - | WP_083813389.1 | -
L-alanine transport in via proton symport (periplasm) | L-Alanine [periplasm] + H+ [periplasm] → L-Alanine [cytosol] + H+ [cytosol] | several | - | WP_008854082.1 | -
Arginine/agmatine antiport (periplasm) | Agmatine [cytosol] + L-Arginine [periplasm] ⇌ L-Arginine [cytosol] + Agmatine [periplasm] | several | - | - | -
Arginine/ornithine antiporter (periplasm) | Ornithine [cytosol] + L-Arginine [periplasm] ⇌ L-Arginine [cytosol] + Ornithine [periplasm] | several | - | WP_008854328.1 | -
Aspartate transport via proton symport (2 H) (periplasm) | L-Aspartate [periplasm] + 2 H+ [periplasm] → L-Aspartate [cytosol] + 2 H+ [cytosol] | several | - | WP_083813389.1 | -
L-aspartate transport in via proton symport (periplasm) | L-Aspartate [periplasm] + H+ [periplasm] → L-Aspartate [cytosol] + H+ [cytosol] | several | - | WP_083813389.1 | -
Beta-alanine transport in via proton symport (periplasm) | Beta-Alanine [periplasm] + H+ [periplasm] → Beta-Alanine [cytosol] + H+ [cytosol] | several | - | WP_008854082.1 | -
Benzoate transport in via proton symport (periplasm) | H+ [periplasm] + Benzoate [periplasm] → H+ [cytosol] + Benzoate [cytosol] | several | - | WP_083813389.1 | -
L-Cysteinylglycine (Cys-Gly) transport via ABC system (periplasm) | ATP [cytosol] + H2O [cytosol] + Cys-Gly [periplasm] → ADP [cytosol] + Cys-Gly [cytosol] + H+ [cytosol] + Phosphate [cytosol] | several | - | - | -
CO2 transporter via diffusion (periplasm) | CO2 [periplasm] ⇌ CO2 [cytosol] | several | - | none (spontaneous) | -
L-carnitine outward transport (H+ antiport) | L-Carnitine [periplasm] + H+ [periplasm] ⇌ L-Carnitine [cytosol] + H+ [cytosol] | several | - | WP_008854860.1 | -
Crotonobetaine transport via ABC system (periplasm) | ATP [cytosol] + H2O [cytosol] + Crotonobetaine [periplasm] → ADP [cytosol] + Crotonobetaine [cytosol] + H+ [cytosol] + Phosphate [cytosol] | several | - | - | -
Cronobetaine outward transport (H+ antiport) | Crotonobetaine [periplasm] + H+ [periplasm] ⇌ Crotonobetaine [cytosol] + H+ [cytosol] | several | - | WP_008854860.1 | -
D-alanine transport in via proton symport (periplasm) | D-Alanine [periplasm] + H+ [periplasm] → D-Alanine [cytosol] + H+ [cytosol] | several | - | WP_008854082.1 | -
Deoxy D ribose transport via proton symport periplasm | H+ [periplasm] + Deoxyribose [periplasm] ⇌ H+ [cytosol] + Deoxyribose [cytosol] | several | - | WP_008854283.1 | -
D-serine transport in via proton symport (periplasm) | H+ [periplasm] + D-Serine [periplasm] → H+ [cytosol] + D-Serine [cytosol] | several | - | WP_008854082.1 | -
1-deoxy-d-xyluose transport | H+ [periplasm] + 1-deoxy-D-xylulose [periplasm] → 1-deoxy-D-xylulose [cytosol] + H+ [cytosol] | several | - | - | -
Ethanol reversible transport via diffusion (periplasm) | Ethanol [periplasm] ⇌ Ethanol [cytosol] | several | - | none (spontaneous) | -
Enterochelin transport2 via ABC system periplasm | ATP [cytosol] + Enterochelin [cytosol] + H2O [cytosol] → ADP [cytosol] + H+ [cytosol] + Phosphate [cytosol] + Enterochelin [periplasm] | several | - | WP_083813367.1 | -
Enterochelin transport (secretion) | Enterochelin [cytosol] + H+ [periplasm] → H+ [cytosol] + Enterochelin [periplasm] | several | - | WP_040364197.1 | -
Formamide transport | Formamide [cytosol] ⇌ Formamide [periplasm] | several | - | - | -
Fumarate transport via proton symport (2 H) (periplasm) | Fumarate [periplasm] + 2 H+ [periplasm] → Fumarate [cytosol] + 2 H+ [cytosol] | several | - | WP_083813389.1 | -
D-galactose transport in via proton symport (periplasm) | D-Galactose [periplasm] + H+ [periplasm] → D-Galactose [cytosol] + H+ [cytosol] | several | - | WP_040363759.1 | -
D-galacturonate transport via proton symport, reversible (periplasm) | D-Galacturonate [periplasm] + H+ [periplasm] ⇌ D-Galacturonate [cytosol] + H+ [cytosol] | several | - | - | -
D-gluconate transport via proton symport, reversible (periplasm) | D-Gluconate [periplasm] + H+ [periplasm] ⇌ D-Gluconate [cytosol] + H+ [cytosol] | several | - | WP_008854625.1 | -
D-glucose transport in via proton symport (periplasm) | D-Glucose [periplasm] + H+ [periplasm] → D-Glucose [cytosol] + H+ [cytosol] | several | - | WP_040363759.1 | -
D-glucuronate transport via proton symport, reversible (periplasm) | D-Glucuronate [periplasm] + H+ [periplasm] ⇌ D-Glucuronate [cytosol] + H+ [cytosol] | several | - | - | -
4-aminobutyrate/glutamate antiport (periplasm) | 4-Aminobutanoate [cytosol] + L-Glutamate [periplasm] ⇌ L-Glutamate [cytosol] + 4-Aminobutanoate [periplasm] | several | - | WP_008853545.1 | -
L-glutamate transport via proton symport, reversible (periplasm) | L-Glutamate [periplasm] + H+ [periplasm] ⇌ L-Glutamate [cytosol] + H+ [cytosol] | several | - | WP_083813389.1 | -
Glycine betaine transport via proton symport (periplasm) | Glycine betaine [periplasm] + H+ [periplasm] → Glycine betaine [cytosol] + H+ [cytosol] | several | - | WP_008854860.1 | -
Glycerol transport via channel (periplasm) | Glycerol [cytosol] ⇌ Glycerol [periplasm] | several | - | WP_008854590.1 (can also be spontaneous) | -
Glycine transport in via proton symport (periplasm) | Glycine [periplasm] + H+ [periplasm] → Glycine [cytosol] + H+ [cytosol] | several | - | WP_008854082.1 | -
Glutathione export via ABC system (cytoplasm to periplasm) | ATP [cytosol] + Reduced glutathione [cytosol] + H2O [cytosol] → ADP [cytosol] + H+ [cytosol] + Phosphate [cytosol] + Reduced glutathione [periplasm] | several | - | (WP_008853981.1 and WP_050798415.1) or (WP_008853982.1 and WP_050798416.1) or (WP_050798415.1 and WP_050798416.1) | -
H2O transport via diffusion (periplasm) | H2O [periplasm] ⇌ H2O [cytosol] | several | - | none (spontaneous) | -
KDO(2)-lipid IV A transport via ABC system (periplasm) | ATP [cytosol] + H2O [cytosol] + KDO(2)-lipid IV(A) [cytosol] → ADP [cytosol] + H+ [cytosol] + Phosphate [cytosol] + KDO(2)-lipid IV(A) [periplasm] | several | - | WP_083813329.1 | -
L-lysine transport out via proton antiport (cytoplasm to periplasm) | L-Lysine [cytosol] + H+ [periplasm] → H+ [cytosol] + L-Lysine [periplasm] | several | - | - | -
Malate transport via proton symport (2 H) (periplasm) | 2 H+ [periplasm] + L-Malate [periplasm] → 2 H+ [cytosol] + L-Malate [cytosol] | several | - | WP_083813389.1 | -
Methanol reversible transport via diffusion (periplasm) | Methanol [periplasm] ⇌ Methanol [cytosol] | several | - | none (spontaneous) | -
Phosphatidylethanolamine transport via ABC system (n-C12:0, periplasm) | ATP [cytosol] + H2O [cytosol] + Phosphatidylethanolamine (didodecanoyl, n-C12:0) [cytosol] → ADP [cytosol] + H+ [cytosol] + Phosphate [cytosol] + Phosphatidylethanolamine (didodecanoyl, n-C12:0) [periplasm] | several | - | WP_008853637.1 or WP_083813329.1 | -
Phosphatidylethanolamine transport via ABC system (n-C14:0, periplasm) | ATP [cytosol] + H2O [cytosol] + Phosphatidylethanolamine (ditetradecanoyl, n-C14:0) [cytosol] → ADP [cytosol] + H+ [cytosol] + Phosphate [cytosol] + Phosphatidylethanolamine (ditetradecanoyl, n-C14:0) [periplasm] | several | - | WP_083813329.1 | -
Phosphatidylethanolamine transport via ABC system (n-C14:1, periplasm) | ATP [cytosol] + H2O [cytosol] + Phosphatidylethanolamine (ditetradec-7-enoyl, n-C14:1) [cytosol] → ADP [cytosol] + H+ [cytosol] + Phosphate [cytosol] + Phosphatidylethanolamine (ditetradec-7-enoyl, n-C14:1) [periplasm] | several | - | WP_083813329.1 | -
Phosphatidylethanolamine transport via ABC system (n-C16:0, periplasm) | ATP [cytosol] + H2O [cytosol] + Phosphatidylethanolamine (dihexadecanoyl, n-C16:0) [cytosol] → ADP [cytosol] + H+ [cytosol] + Phosphate [cytosol] + Phosphatidylethanolamine (dihexadecanoyl, n-C16:0) [periplasm] | several | - | WP_008853637.1 or WP_083813329.1 | -
Phosphatidylethanolamine transport via ABC system (n-C16:1, periplasm) | ATP [cytosol] + H2O [cytosol] + Phosphatidylethanolamine (dihexadec-9enoyl, n-C16:1) [cytosol] → ADP [cytosol] + H+ [cytosol] + Phosphate [cytosol] + Phosphatidylethanolamine (dihexadec-9enoyl, n-C16:1) [periplasm] | several | - | WP_008853637.1 or WP_083813329.1 | -
Phosphatidylethanolamine transport via ABC system (n-C18:0, periplasm) | ATP [cytosol] + H2O [cytosol] + Phosphatidylethanolamine (dioctadecanoyl, n-C18:0) [cytosol] → ADP [cytosol] + H+ [cytosol] + Phosphate [cytosol] + Phosphatidylethanolamine (dioctadecanoyl, n-C18:0) [periplasm] | several | - | WP_008853637.1 or WP_083813329.1 | -
Phosphatidylethanolamine transport via ABC system (n-C18:1, periplasm) | ATP [cytosol] + H2O [cytosol] + Phosphatidylethanolamine (dioctadec-11-enoyl, n-C18:1) [cytosol] → ADP [cytosol] + H+ [cytosol] + Phosphate [cytosol] + Phosphatidylethanolamine (dioctadec-11-enoyl, n-C18:1) [periplasm] | several | - | WP_008853637.1 or WP_083813329.1 | -
Phosphatidylglycerol transport via ABC system (n-C12:0, periplasm) | ATP [cytosol] + H2O [cytosol] + Phosphatidylglycerol (didodecanoyl, n-C12:0) [cytosol] → ADP [cytosol] + H+ [cytosol] + Phosphate [cytosol] + Phosphatidylglycerol (didodecanoyl, n-C12:0) [periplasm] | several | - | WP_083813329.1 | -
Phosphatidylglycerol transport via ABC system (n-C14:0, periplasm) | ATP [cytosol] + H2O [cytosol] + Phosphatidylglycerol (ditetradecanoyl, n-C14:0) [cytosol] → ADP [cytosol] + H+ [cytosol] + Phosphate [cytosol] + Phosphatidylglycerol (ditetradecanoyl, n-C14:0) [periplasm] | several | - | WP_083813329.1 | -
Phosphatidylglycerol transport via ABC system (n-C14:1, periplasm) | ATP [cytosol] + H2O [cytosol] + Phosphatidylglycerol (ditetradec-7-enoyl, n-C14:1) [cytosol] → ADP [cytosol] + H+ [cytosol] + Phosphate [cytosol] + Phosphatidylglycerol (ditetradec-7-enoyl, n-C14:1) [periplasm] | several | - | WP_083813329.1 | -
Phosphatidylglycerol transport via ABC system (n-C16:0, periplasm) | ATP [cytosol] + H2O [cytosol] + Phosphatidylglycerol (dihexadecanoyl, n-C16:0) [cytosol] → ADP [cytosol] + H+ [cytosol] + Phosphate [cytosol] + Phosphatidylglycerol (dihexadecanoyl, n-C16:0) [periplasm] | several | - | WP_083813329.1 | -
Phosphatidylglycerol transport via ABC system (n-C16:1, periplasm) | ATP [cytosol] + H2O [cytosol] + Phosphatidylglycerol (dihexadec-9-enoyl, n-C16:1) [cytosol] → ADP [cytosol] + H+ [cytosol] + Phosphate [cytosol] + Phosphatidylglycerol (dihexadec-9-enoyl, n-C16:1) [periplasm] | several | - | WP_083813329.1 | -
Phosphatidylglycerol transport via ABC system (n-C18:0, periplasm) | ATP [cytosol] + H2O [cytosol] + Phosphatidylglycerol (dioctadecanoyl, n-C18:0) [cytosol] → ADP [cytosol] + H+ [cytosol] + Phosphate [cytosol] + Phosphatidylglycerol (dioctadecanoyl, n-C18:0) [periplasm] | several | - | WP_083813329.1 | -
Phosphatidylglycerol transport via ABC system (n-C18:1, periplasm) | ATP [cytosol] + H2O [cytosol] + Phosphatidylglycerol (dioctadec-11-enoyl, n-C18:1) [cytosol] → ADP [cytosol] + H+ [cytosol] + Phosphate [cytosol] + Phosphatidylglycerol (dioctadec-11-enoyl, n-C18:1) [periplasm] | several | - | WP_083813329.1 | -
Phosphatidylglycerophosphate transport via ABC system (n-C12:0, periplasm) | ATP [cytosol] + H2O [cytosol] + Phosphatidylglycerophosphate (didodecanoyl, n-C12:0) [cytosol] → ADP [cytosol] + H+ [cytosol] + Phosphate [cytosol] + Phosphatidylglycerophosphate (didodecanoyl, n-C12:0) [periplasm] | several | - | WP_008853637.1 or WP_083813329.1 | -
Phosphatidylglycerophosphate transport via ABC system (n-C14:0, periplasm) | ATP [cytosol] + H2O [cytosol] + Phosphatidylglycerophosphate (ditetradecanoyl, n-C14:0) [cytosol] → ADP [cytosol] + H+ [cytosol] + Phosphate [cytosol] + Phosphatidylglycerophosphate (ditetradecanoyl, n-C14:0) [periplasm] | several | - | WP_083813329.1 | -
Phosphatidylglycerophosphate transport via ABC system (n-C14:1, periplasm) | ATP [cytosol] + H2O [cytosol] + Phosphatidylglycerophosphate (ditetradec-7-enoyl, n-C14:1) [cytosol] → ADP [cytosol] + H+ [cytosol] + Phosphate [cytosol] + Phosphatidylglycerophosphate (ditetradec-7-enoyl, n-C14:1) [periplasm] | several | - | WP_083813329.1 | -
Phosphatidylglycerophosphate transport via ABC system (n-C16:0, periplasm) | ATP [cytosol] + H2O [cytosol] + Phosphatidylglycerophosphate (dihexadecanoyl, n-C16:0) [cytosol] → ADP [cytosol] + H+ [cytosol] + Phosphate [cytosol] + Phosphatidylglycerophosphate (dihexadecanoyl, n-C16:0) [periplasm] | several | - | WP_008853637.1 or WP_083813329.1 | -
Phosphatidylglycerophosphate transport via ABC system (n-C16:1, periplasm) | ATP [cytosol] + H2O [cytosol] + Phosphatidylglycerophosphate (dihexadec-9-enoyl, n-C16:1) [cytosol] → ADP [cytosol] + H+ [cytosol] + Phosphate [cytosol] + Phosphatidylglycerophosphate (dihexadec-9-enoyl, n-C16:1) [periplasm] | several | - | WP_008853637.1 or WP_083813329.1 | -
Phosphatidylglycerophosphate transport via ABC system (n-C18:0, periplasm) | ATP [cytosol] + H2O [cytosol] + Phosphatidylglycerophosphate (dioctadecanoyl, n-C18:0) [cytosol] → ADP [cytosol] + H+ [cytosol] + Phosphate [cytosol] + Phosphatidylglycerophosphate (dioctadecanoyl, n-C18:0) [periplasm] | several | - | WP_008853637.1 or WP_083813329.1 | -
Phosphatidylglycerophosphate transport via ABC system (n-C18:1, periplasm) | ATP [cytosol] + H2O [cytosol] + Phosphatidylglycerophosphate (dioctadec-11-enoyl, n-C18:1) [cytosol] → ADP [cytosol] + H+ [cytosol] + Phosphate [cytosol] + Phosphatidylglycerophosphate (dioctadec-11-enoyl, n-C18:1) [periplasm] | several | - | WP_008853637.1 or WP_083813329.1 | -
L-phenylalanine reversible transport via proton symport (periplasm) | H+ [periplasm] + L-Phenylalanine [periplasm] ⇌ H+ [cytosol] + L-Phenylalanine [cytosol] | several | - | WP_040364244.1 | -
Phosphate transport in via three Na+ symporter (periplasm) | 3 Sodium [periplasm] + Phosphate [periplasm] → 3 Sodium [cytosol] + Phosphate [cytosol] | several | - | WP_083813357.1 | -
H+/Propionate symporter (periplasm) | H+ [periplasm] + Propionate (n-C3:0) [periplasm] → H+ [cytosol] + Propionate (n-C3:0) [cytosol] | several | - | - | -
L-proline reversible transport via proton symport (periplasm) | H+ [periplasm] + L-Proline [periplasm] ⇌ H+ [cytosol] + L-Proline [cytosol] | several | - | WP_008854206.1 or WP_008854860.1 | -
Putrescine transport in via proton symport | H+ [periplasm] + Putrescine [periplasm] → H+ [cytosol] + Putrescine [cytosol] | several | - | WP_008854235.1 | -
Salmochelin S4 transport via ABC system periplasm | ATP [cytosol] + H2O [cytosol] + Salmochelin-S4 [cytosol] → ADP [cytosol] + H+ [cytosol] + Phosphate [cytosol] + Salmochelin-S4 [periplasm] | several | - | WP_083813367.1 | -
L-serine reversible transport via proton symport (periplasm) | H+ [periplasm] + L-Serine [periplasm] ⇌ H+ [cytosol] + L-Serine [cytosol] | several | - | WP_008853720.1 | -
Spermidine transport out via proton antiport (periplasm) | Spermidine [cytosol] + H+ [periplasm] → H+ [cytosol] + Spermidine [periplasm] | several | - | WP_008854285.1 | -
Taurine transport via ABC system (periplasm) | ATP [cytosol] + H2O [cytosol] + Taurine [periplasm] → ADP [cytosol] + H+ [cytosol] + Phosphate [cytosol] + Taurine [cytosol] | several | 3.6.3.36 | WP_008853461.1 and WP_008853755.1 and WP_083813305.1 | -
L-tyrosine reversible transport via proton symport (periplasm) | H+ [periplasm] + L-Tyrosine [periplasm] ⇌ H+ [cytosol] + L-Tyrosine [cytosol] | several | - | WP_040364244.1 | -
D-xylose transport in via proton symport (periplasm) | H+ [periplasm] + D-Xylose [periplasm] → H+ [cytosol] + D-Xylose [cytosol] | several | - | WP_040364358.1 | -
D-carnitine outward transport (H+ antiport) | D-Carnitine [periplasm] + H+ [periplasm] ⇌ D-Carnitine [cytosol] + H+ [cytosol] | several | - | WP_008854860.1 | -
L-carnitine/D-carnitine antiporter (periplasm) | D-Carnitine [cytosol] + L-Carnitine [periplasm] → L-Carnitine [cytosol] + D-Carnitine [periplasm] | several | - | - | -
L-cysteine export via ABC system (cytoplasm to periplasm) | ATP [cytosol] + L-Cysteine [cytosol] + H2O [cytosol] → ADP [cytosol] + H+ [cytosol] + Phosphate [cytosol] + L-Cysteine [periplasm] | several | 3.6.3.21 | (WP_008853981.1 and WP_050798415.1) or (WP_008853982.1 and WP_050798416.1) or (WP_050798415.1 and WP_050798416.1) | -
L-cysteine uptake via ABC system (periplasm) | ATP [cytosol] + H2O [cytosol] + L-Cysteine [periplasm] → ADP [cytosol] + L-Cysteine [cytosol] + H+ [cytosol] + Phosphate [cytosol] | several | 3.6.3.21 | - | -
Formate transport via proton symport (uptake only, periplasm) | Formate [periplasm] + H+ [periplasm] → Formate [cytosol] + H+ [cytosol] | several | - | WP_040364385.1 | -
Formate transport via diffusion (cytoplasm to periplasm) | Formate [cytosol] → Formate [periplasm] | several | - | WP_040364385.1 | -
Oxalate:Formate antiporter (periplasm) | Formate [cytosol] + Oxalate [periplasm] ⇌ Oxalate [cytosol] + Formate [periplasm] | several | - | WP_008854315.1 | -
Indole transport via proton symport, irreversible (periplasm) | H+ [cytosol] + Indole [cytosol] → H+ [periplasm] + Indole [periplasm] | several | - | WP_050798392.1 or (WP_040364199.1 and WP_050798392.1) or (WP_040363763.1 and WP_040364199.1 and WP_050798392.1) | -
Indole transport via proton symport, reversible (periplasm) | H+ [periplasm] + Indole [periplasm] ⇌ H+ [cytosol] + Indole [cytosol] | several | - | - | -
Succinate transport via proton symport (2 H) (periplasm) | 2 H+ [periplasm] + Succinate [periplasm] → 2 H+ [cytosol] + Succinate [cytosol] | several | - | WP_083813389.1 | -
Succinate transport out via proton antiport (periplasm) | Succinate [cytosol] + H+ [periplasm] → H+ [cytosol] + Succinate [periplasm] | several | - | - | -
L-threonine efflux transport via proton antiport (periplasm) | L-Threonine [cytosol] + H+ [periplasm] → H+ [cytosol] + L-Threonine [periplasm] | several | - | WP_008854293.1 or WP_040363701.1 | -
L-threonine reversible transport via proton symport (periplasm) | H+ [periplasm] + L-Threonine [periplasm] ⇌ H+ [cytosol] + L-Threonine [cytosol] | several | - | - | -

Genes: WP_050798402.1, WP_083813389.1, WP_008854082.1, WP_008854328.1, WP_008854860.1, WP_008853981.1, WP_050798415.1, WP_008853982.1, WP_050798416.1, WP_008854283.1, WP_083813367.1, WP_040364197.1, WP_040364385.1, WP_040363759.1, WP_008854625.1, WP_008853545.1, WP_008854590.1, WP_050798392.1, WP_040364199.1, WP_040363763.1, WP_083813329.1, WP_008854315.1, WP_008853637.1, WP_040364244.1, WP_083813357.1, WP_008854206.1, WP_008854235.1, WP_008853720.1, WP_008854285.1, WP_008853461.1, WP_008853755.1, WP_083813305.1, WP_008854293.1, WP_040363701.1, WP_040364358.1